Protein lipoylation via endogenous pathway in Rhodothalassium salexigens DSM 2132

Class: Protein modification. Proteins placed by automatic annotation (unreviewed entries).

Sub-pathway: protein N(6)-(lipoyl)lysine from octanoyl-[acyl-carrier-protein]
Step 1 of 2: lipoyl(octanoyl) transferase (EC 2.3.1.181). Genes: lipB (EV659_108120, A0A4R2PFT7)
  octanoyl-[ACP] + L-lysyl-[protein] = N(6)-octanoyl-L-lysyl-[protein] + holo-[ACP] + H(+) [RHEA:17665]
Step 2 of 2: lipoyl synthase (EC 2.8.1.8). Genes: lipA (EV659_101161, A0A4R2PQZ6)
  [[Fe-S] cluster scaffold protein carrying a second [4Fe-4S](2+) cluster] + N(6)-octanoyl-L-lysyl-[protein] + 2 oxidized [2Fe-2S]-[ferredoxin] + 2 S-adenosyl-L-methionine + 4 H(+) = [[Fe-S] cluster scaffold protein] + N(6)-[(R)-dihydrolipoyl]-L-lysyl-[protein] + 4 Fe(3+) + 2 hydrogen sulfide + 2 5'-deoxyadenosine + 2 L-methionine + 2 reduced [2Fe-2S]-[ferredoxin] [RHEA:16585]
